# Protein modification > phosphorylation > protein serine/threonine phosphatase superfamily > PPP Fe-Zn-dependent phosphatase families > PP2A-class  phosphatase complexes > regulatory component B1

Organism: Ceratophyllum demersum
Source: MapMan bin assignment (PLAZA 5.0)

Genes assigned to this bin (15):
CDE02G2377 CDE02G2419 CDE04G0672 CDE04G1669 CDE05G1422 CDE06G2250 CDE06G2281 CDE06G2365 CDE07G0677 CDE07G0835 CDE08G1194 CDE09G0320 CDE10G0075 CDE10G0139 CDE10G0166

Identifier: 18.4.25.1.2.3
Parent bin: Protein modification > phosphorylation > protein serine/threonine phosphatase superfamily > PPP Fe-Zn-dependent phosphatase families > PP2A-class  phosphatase complexes
